Oxidative phosphorylation - Thermovibrio ammonificans
KEGG pathway tam00190
Organism: Thermovibrio ammonificans (Prokaryotes > Bacteria > Aquificota > Thermovibrio)
The steps and any description are KEGG's general ones. This genome's genes are matched to them by orthology.
Class: Metabolism > Energy metabolism

[Reactions]
* Succinate + Quinone => Fumarate + Hydroquinone. Quinone + Succinate <=> Hydroquinone + Fumarate (R02164, EC 1.3.5.1). Catalysed by succinate dehydrogenase flavoprotein subunit: Theam_1272; succinate dehydrogenase iron-sulfur subunit: Theam_1271; succinate dehydrogenase cytochrome b subunit: Theam_1270, Theam_1275.
* Ubiquinone + NADH + H+ => Ubiquinol + NAD+. Ubiquinone + NADH + H+ + 4 H+ <=> Ubiquinol + NAD+ + 4 H+ (R11945, EC 7.1.1.2). Catalysed by NADH-quinone oxidoreductase subunit A: Theam_1498, Theam_0731; NADH-quinone oxidoreductase subunit B: Theam_1497, Theam_0732; NADH-quinone oxidoreductase subunit C: Theam_1496, Theam_0733; NADH-quinone oxidoreductase subunit D: Theam_1495, Theam_0734; NADH-quinone oxidoreductase subunit E: Theam_0735; NADH-quinone oxidoreductase subunit F: Theam_0736; NADH-quinone oxidoreductase subunit G: Theam_0737; NADH-quinone oxidoreductase subunit H: Theam_1494, Theam_0739; NADH-quinone oxidoreductase subunit I: Theam_1493, Theam_0740; NADH-quinone oxidoreductase subunit J: Theam_1492, Theam_0741; NADH-quinone oxidoreductase subunit K: Theam_0742; NADH-quinone oxidoreductase subunit L: Theam_1490, Theam_0743; NADH-quinone oxidoreductase subunit M: Theam_1489, Theam_0744; NADH-quinone oxidoreductase subunit N: Theam_1488, Theam_0745.

[Other genes on the map]
* Theam_0494: cytochrome bd ubiquinol oxidase subunit I [K00425; EC 7.1.1.7]
* Theam_0495: cytochrome d ubiquinol oxidase, subunit II [K00426; EC 7.1.1.7]
* Theam_1659: ATP synthase F1, alpha subunit [K02111; EC 7.1.2.2, 7.2.2.1]
* Theam_1661: ATP synthase F1, beta subunit [K02112; EC 7.1.2.2, 7.2.2.1]
* Theam_1660: ATP synthase F1, gamma subunit [K02115]
* Theam_1658: ATP synthase F1, delta subunit [K02113]
* Theam_1662: ATP synthase F1, epsilon subunit [K02114]
* Theam_1605: ATP synthase F0, A subunit [K02108]
* Theam_1656: H+transporting two-sector ATPase B/B' subunit [K02109]
* Theam_1657: ATP synthase F0, B subunit [K02109]
* Theam_1606: ATP synthase F0, C subunit [K02110]
* Theam_0995: plasma-membrane proton-efflux P-type ATPase [K01535; EC 7.1.2.1]
* Theam_1430: Inorganic diphosphatase [K01507; EC 3.6.1.1]
* Theam_1319: Polyphosphate kinase [K00937; EC 2.7.4.1]

[Modules complete in this genome]
* NADH:quinone oxidoreductase, prokaryotes (M00144)
* F-type ATPase, prokaryotes and chloroplasts (M00157)
